One subsystem of EMBL GEMs Desulfonatronum thioautotrophicum ASO4 1, a genome-scale metabolic model of Desulfonatronum thioautotrophicum ASO4 1: 8 reactions and 6 genes.
The model file names no subsystems; reactions are grouped by the subsystem or pathway that their identifiers have in BiGG, VMH, KEGG or MetaCyc, so a group may be only a fragment of its pathway.

reaction | equation | compartment | EC | gene rule | PMID
Acetylornithine deacetylase | N2-Acetyl-L-ornithine + H2O -> Acetate + L Ornithine | cytosol | 3.5.1.14, 3.5.1.16 | WP_045218759.1 | -
Ornithine transacetylase | N2-Acetyl-L-ornithine + L-Glutamate <-> N-Acetyl-L-glutamate + L Ornithine | cytosol | 2.3.1.35 | - | -
Imidazole glycerol 3 phosphate synthase | L-Glutamine + 5-[(5-phospho-1-deoxyribulos-1-ylamino)methylideneamino]-1-(5-phosphoribosyl)imidazole-4-carboxamide -> 5-Amino-1-(5-Phospho-D-ribosyl)imidazole-4-carboxamide + D-erythro-1-(Imidazol-4-yl)glycerol 3-phosphate + L-Glutamate + 2 H+ | cytosol | 2.4.2.-, 4.1.3.-, 4.3.2. | WP_045218163.1 | -
Imidazoleglycerol phosphate dehydratase | D-erythro-1-(Imidazol-4-yl)glycerol 3-phosphate + H+ -> H2O + 3-(Imidazol-4-yl)-2-oxopropyl phosphate | cytosol | 4.2.1.19 | WP_045220767.1 | -
Histidinol phosphate transaminase | L-Glutamate + 3-(Imidazol-4-yl)-2-oxopropyl phosphate -> 2-Oxoglutarate + H+ + L-Histidinol phosphate | cytosol | 2.6.1.9 | WP_045218162.1 or WP_045220781.1 | -
5 deoxyribos 5 ylhomocysteinase | H2O + S-Ribosyl-L-homocysteine -> L-Homocysteine + D-Ribose | cytosol | 4.4.1.21 | - | -
L methionine S oxide reductase  trdrd | Reduced thioredoxin + L Methionine S oxide -> H2O + L-Methionine + Oxidized thioredoxin | cytosol | 1.8.4.13, 1.8.4.14 | WP_084604559.1 | -
L methionine S oxide reductase  H2O2 | Hydrogen peroxide + L-Methionine -> H2O + L Methionine S oxide | cytosol | - | WP_084604559.1 | -

Genes: WP_045218759.1, WP_045218162.1, WP_045220781.1, WP_045218163.1, WP_045220767.1, WP_084604559.1

Subsystem: Amino acids and related molecules